# RNA processing > pre-mRNA splicing > U1/U2/U4/U5-associated Sm accessory ribonucleoprotein complex > component Sm-B

Organism: Schrenkiella parvula
Source: MapMan bin assignment (PLAZA 5.0)

Genes assigned to this bin (1):
- Sp7g18800

Identifier: 16.2.2.1
Parent bin: RNA processing > pre-mRNA splicing > U1/U2/U4/U5-associated Sm accessory ribonucleoprotein complex
